# Colorectal cancer - Neomonachus schauinslandi (Hawaiian monk seal)
KEGG pathway nsu05210
Organism: Neomonachus schauinslandi (Hawaiian monk seal) (Eukaryotes > Animals > Mammals > Carnivora)
Derived from the reference map by orthology, which does not show that the pathway is active here.
Class: Human Diseases > Cancer: specific types

Colorectal cancer (CRC) is the second largest cause of cancer-related deaths in Western countries. CRC arises from the colorectal epithelium as a result of the accumulation of genetic alterations in defined oncogenes and tumour suppressor genes (TSG). Two major mechanisms of genomic instability have been identified in sporadic CRC progression. The first, known as chromosomal instability (CIN), results from a series of genetic changes that involve the activation of oncogenes such as K-ras and inactivation of TSG such as p53, DCC/Smad4, and APC. The second, known as microsatellite instability (MSI), results from inactivation of the DNA mismatch repair genes MLH1 and/or MSH2 by hypermethylation of their promoter, and secondary mutation of genes with coding microsatellites, such as transforming growth factor receptor II (TGF-RII) and BAX. Hereditary syndromes have germline mutations in specific genes (mutation in the tumour suppressor gene APC on chromosome 5q in FAP, mutated DNA mismatch repair genes in HNPCC).

## Interactions and regulation (reference wiring, genes placed by orthology)
- GSK3B has lost its interaction with CTNNB1.
- CTNNB1 activates TCF7 group (TCF7, TCF7L1, TCF7L2, LEF1).
- TCF7 group induces expression of BIRC5, MYC and CCND1.
- KRAS activates PIK3CB group (PIK3CB, PIK3CD, PIK3CA, PIK3R2, PIK3R1, 110575009 [PIK3R1_2_3]), BRAF/RAF1/ARAF and RALGDS.
- PIK3CB group activates AKT1/AKT3/AKT2.
- AKT1/AKT3/AKT2 phosphorylates GSK3B, BAD and CASP9.
- BRAF/RAF1/ARAF phosphorylates MAP2K1/MAP2K2.
- MAP2K1/MAP2K2 phosphorylates MAPK1/MAPK3.
- MAPK1/MAPK3 phosphorylates JUN, FOS and MYC.
- MYC induces expression of CCND1.
- FOS induces expression of CCND1.
- JUN induces expression of CCND1.
- RALGDS activates RALA/RALB.
- RALA/RALB activates RAC1 group (RAC1, RAC2, RAC3, RHOA, 110572663 [RAC1], 110571294 [RHOA]).
- RAC1 group activates MAPK9/MAPK8/MAPK10.
- The complex of TGFBR1 + TGFBR2 has lost its interaction with SMAD2/SMAD3/110583310 [SMAD2].
- SMAD2/SMAD3/110583310 [SMAD2] binds SMAD4.
- CASP3 activates DCC.
- DCC has lost its interaction with the complex of CASP9 + APPL1.
- The complex of CASP9 + APPL1 has lost its interaction with CASP3.
- BAX inhibits BCL2.
- EGF activates EGFR.
- EGFR activates GRB2.
- EGFR indirectly activates PIK3CB group.
- GRB2 activates SOS1/SOS2.
- SOS1/SOS2 activates HRAS group (HRAS, KRAS, NRAS, 123323805 [HRAS]).
- HRAS group activates BRAF/RAF1/ARAF.
- BRAF/RAF1/ARAF activates MAP2K1/MAP2K2 by phosphorylation.
- MAP2K1/MAP2K2 activates MAPK1/MAPK3 by phosphorylation.
- PIK3CB group activates Phosphatidylinositol-3,4,5-trisphosphate.
- Phosphatidylinositol-3,4,5-trisphosphate activates AKT1/AKT3/AKT2.
- AKT1/AKT3/AKT2 activates MTOR.
- MTOR activates RPS6KB2/RPS6KB1.
- PMAIP1 inhibits BCL2.
- BCL2L11 inhibits BCL2.
- BAD inhibits BCL2.
- BBC3 inhibits BCL2.
- TP53 has lost its interaction with CDKN1A, GADD45A/GADD45G/GADD45B, BAX, BAK1, DDB2 and POLK.
- TGFA activates EGFR.
- EREG activates EGFR.
- AREG activates EGFR.

## Genes
- PIK3CB (110570825): phosphatidylinositol 4,5-bisphosphate 3-kinase catalytic subunit beta isoform [K00922; EC 2.7.1.153]
- PIK3CD (110575119): phosphatidylinositol 4,5-bisphosphate 3-kinase catalytic subunit delta isoform isoform X1 [K00922; EC 2.7.1.153]
- PIK3CA (110582352): phosphatidylinositol 4,5-bisphosphate 3-kinase catalytic subunit alpha isoform [K00922; EC 2.7.1.153]
- APC (110590627): adenomatous polyposis coli protein isoform X1 [K02085]
- APC2 (110593901): adenomatous polyposis coli protein 2 isoform X1 [K02085]
- CTNNB1 (110569652): catenin beta-1 [K02105]
- AXIN1 (110587966): axin-1 isoform X1 [K02157]
- BAD (110575945): bcl2-associated agonist of cell death isoform X1 [K02158]
- BAX (110572854): apoptosis regulator BAX isoform X3 [K02159]
- BCL2 (110577152): apoptosis regulator Bcl-2 isoform X1 [K02161]
- CASP3 (110584089): caspase-3 isoform X1 [K02187; EC 3.4.22.56]
- TCF7 (110590995): transcription factor 7 isoform X1 [K02620]
- PIK3R2 (110574558): phosphatidylinositol 3-kinase regulatory subunit beta isoform X1 [K02649]
- 110575009: phosphoinositide-3-kinase regulatory subunit alpha/beta/delta [K02649]
- PIK3R1 (110591287): phosphatidylinositol 3-kinase regulatory subunit alpha isoform X1 [K02649]
- HRAS (110582206): GTPase HRas isoform X1 [K02833]
- 123323805: GTPase HRas-like [K02833]
- GSK3B (110582720): glycogen synthase kinase-3 beta isoform X1 [K03083; EC 2.7.11.26]
- SOS1 (110587156): son of sevenless homolog 1 isoform X1 [K03099]
- SOS2 (110590530): son of sevenless homolog 2 isoform X1 [K03099]
- POLK (110587463): DNA polymerase kappa isoform X1 [K03511; EC 2.7.7.7]
- EGF (110575510): pro-epidermal growth factor isoform X1 [K04357]
- EGFR (110592687): epidermal growth factor receptor isoform X1 [K04361; EC 2.7.10.1]
- GRB2 (110572604): growth factor receptor-bound protein 2 [K04364]
- BRAF (110582758): serine/threonine-protein kinase B-raf isoform X1 [K04365; EC 2.7.11.1]
- RAF1 (110584928): RAF proto-oncogene serine/threonine-protein kinase isoform X2 [K04366; EC 2.7.11.1]
- MAP2K1 (110584045): dual specificity mitogen-activated protein kinase kinase 1 [K04368; EC 2.7.12.2]
- MAP2K2 (110593734): dual specificity mitogen-activated protein kinase kinase 2 [K04369; EC 2.7.12.2]
- MAPK1 (110578336): mitogen-activated protein kinase 1 isoform X1 [K04371; EC 2.7.11.24]
- MAPK3 (110589825): mitogen-activated protein kinase 3 [K04371; EC 2.7.11.24]
- MYC (110578930): myc proto-oncogene protein [K04377]
- FOS (110571456): proto-oncogene c-Fos [K04379]
- AXIN2 (110570475): axin-2 isoform X1 [K04385]
- TGFBR2 (110570864): TGF-beta receptor type-2 isoform X1 [K04388; EC 2.7.11.30]
- RAC1 (110571993): ras-related C3 botulinum toxin substrate 1 isoform X1 [K04392]
- 110572663: LOW QUALITY PROTEIN: ras-related C3 botulinum toxin substrate 1-like [K04392]
- CASP9 (110574689): caspase-9 isoform X2 [K04399; EC 3.4.22.62]
- GADD45A (110571814): growth arrest and DNA damage-inducible protein GADD45 alpha isoform X1 [K04402]
- GADD45G (110584301): growth arrest and DNA damage-inducible protein GADD45 gamma isoform X1 [K04402]
- GADD45B (110593844): growth arrest and DNA damage-inducible protein GADD45 beta isoform X2 [K04402]
- MAPK9 (110580283): LOW QUALITY PROTEIN: mitogen-activated protein kinase 9 [K04440; EC 2.7.11.24]
- MAPK8 (110589690): mitogen-activated protein kinase 8 isoform X1 [K04440; EC 2.7.11.24]
- MAPK10 (110591392): mitogen-activated protein kinase 10 isoform X1 [K04440; EC 2.7.11.24]
- JUN (110575086): transcription factor AP-1 isoform X1 [K04448]
- TP53 (110584444): cellular tumor antigen p53 [K04451]
- AKT1 (110571694): RAC-alpha serine/threonine-protein kinase [K04456; EC 2.7.11.1]
- AKT3 (110574156): RAC-gamma serine/threonine-protein kinase [K04456; EC 2.7.11.1]
- AKT2 (110590250): RAC-beta serine/threonine-protein kinase [K04456; EC 2.7.11.1]
- TCF7L1 (110587588): transcription factor 7-like 1 [K04490]
- TCF7L2 (110589494): transcription factor 7-like 2 isoform X1 [K04491]
- LEF1 (110575521): lymphoid enhancer-binding factor 1 isoform X1 [K04492]
- SMAD2 (110577095): mothers against decapentaplegic homolog 2 [K04500]
- 110583310: mothers against decapentaplegic homolog 2 isoform X1 [K04500]
- SMAD4 (110577109): mothers against decapentaplegic homolog 4 [K04501]
- CCND1 (110576391): G1/S-specific cyclin-D1 [K04503]
- 110571294: LOW QUALITY PROTEIN: transforming protein RhoA-like [K04513]
- RHOA (110577553): transforming protein RhoA [K04513]
- TGFBR1 (110581718): TGF-beta receptor type-1 isoform X1 [K04674; EC 2.7.11.30]
- RPS6KB2 (110576039): ribosomal protein S6 kinase beta-2 isoform X2 [K04688; EC 2.7.11.1]
- RPS6KB1 (110592787): ribosomal protein S6 kinase beta-1 isoform X1 [K04688; EC 2.7.11.1]
- CDKN1A (110575681): cyclin-dependent kinase inhibitor 1 isoform X2 [K06625]
- DCC (110576980): deleted in colorectal carcinoma [K06765]
- MTOR (110575132): serine/threonine-protein kinase mTOR isoform X1 [K07203; EC 2.7.11.1]
- KRAS (110580861): GTPase KRas isoform X1 [K07827]
- NRAS (110580342): GTPase NRas [K07828]
- RALA (110592595): Ras-related protein Ral-A [K07834]
- RALB (110585663): Ras-related protein Ral-B [K07835]
- RAC2 (110578113): ras-related C3 botulinum toxin substrate 2 [K07860]
- RAC3 (110572418): ras-related C3 botulinum toxin substrate 3 [K07861]
- BIRC5 (110572500): baculoviral IAP repeat-containing protein 5 [K08731]
- RALGDS (110581484): ral guanine nucleotide dissociation stimulator [K08732]
- APPL1 (110584833): DCC-interacting protein 13 alpha [K08733]
- MLH1 (110594335): DNA mismatch repair protein MLH1 [K08734]
- MSH2 (110590418): DNA mismatch repair protein MSH2 [K08735]
- MSH3 (110589212): DNA mismatch repair protein MSH3 [K08736]
- MSH6 (110590449): DNA mismatch repair protein MSH6 [K08737]
- 110575385: cytochrome c [K08738]
- 110579961: cytochrome c [K08738]
- 110592054: cytochrome c [K08738]
- 110594255: cytochrome c [K08738]
- TGFA (110588715): protransforming growth factor alpha [K08774]
- ARAF (110571460): serine/threonine-protein kinase A-Raf isoform X1 [K08845; EC 2.7.11.1]
- AREG (110591506): amphiregulin [K09782]
- EREG (110591375): proepiregulin [K09784]
- PMAIP1 (110577139): phorbol-12-myristate-13-acetate-induced protein 1 isoform X1 [K10131]
- BBC3 (110572803): bcl-2-binding component 3 [K10132]
- DDB2 (110575769): DNA damage-binding protein 2 isoform X1 [K10140]
- TGFB1 (110590084): transforming growth factor beta-1 proprotein isoform X2 [K13375]
- TGFB2 (110588122): transforming growth factor beta-2 proprotein isoform X2 [K13376]
- TGFB3 (110571461): transforming growth factor beta-3 proprotein [K13377]
- BAK1 (110575593): bcl-2 homologous antagonist/killer [K14021]
- BCL2L11 (110587324): bcl-2-like protein 11 isoform X1 [K16341]
- SMAD3 (110583782): mothers against decapentaplegic homolog 3 isoform X1 [K23605]
